One subsystem of phaeogem Aureococcus anophagefferens, a genome-scale metabolic model of Aureococcus anophagefferens: 6 reactions and 8 genes.

1. 3,4-Dihydroxy-2-butanone 4-phosphate synthase
   D-ribulose 5-phosphate → H+ + formate + 1-deoxy-L-glycero-tetrulose 4-phosphate  (cytosol)
   Genes: (EGB08284) or (EGB11708) or (EGB11980)

2. 6,7-Dimethyl-8-(1-D-ribityl)lumazine:6,7-dimethyl-8-(1-D-ribityl)
   5-amino-6-(D-ribitylamino)uracil + 1-deoxy-L-glycero-tetrulose 4-phosphate → H+ + 6,7-dimethyl-8-(1-D-ribityl)lumazine + phosphate + 2 H2O  (cytosol)
   Genes: EGB02720

3. 6,7-Dimethyl-8-(1-D-ribityl)lumazine:6,7-dimethyl-8-(1-D-ribityl)
   2 6,7-dimethyl-8-(1-D-ribityl)lumazine + H+ → 5-amino-6-(D-ribitylamino)uracil + riboflavin  (cytosol)
   Genes: (EGB02720) or (EGB11980)

4. ATP:riboflavin 5'-phosphotransferase
   ATP + riboflavin → FMN + ADP + H+  (cytosol)
   Genes: (EGB05690) or (EGB05913)

5. ATP:FMN adenylyltransferase
   FMN + ATP + H+ ⇌ FAD + diphosphate  (cytosol)
   Genes: (EGB12248) or (EGB05913) or (EGB05690)

6. GTP 7,8-8,9-dihydrolase (pyrophosphate-forming)
   4 H2O + GTP → 3 H+ + 2 phosphate + 2,5-diamino-6-(5-phospho-D-ribosylamino)pyrimidin-4(3H)-one + formate  (cytosol)
   Genes: (EGB08284) or (EGB11708) or (EGB11980) or (EGB10406)

Subsystem: flavin biosynthesis III (fungi)